# Chromatin organisation > nucleosome remodeling > SWR1 chromatin remodeling complex > SWR1/NuA4-complexes shared module

Organism: Eragrostis curvula
Source: MapMan bin assignment (PLAZA 5.0)

Chromatin organisation > nucleosome remodeling > SWR1 chromatin remodeling complex > SWR1/NuA4-complexes shared module > component ARP4 (1):
EJB05_08294

Chromatin organisation > nucleosome remodeling > SWR1 chromatin remodeling complex > SWR1/NuA4-complexes shared module > component YAF9 (1):
EJB05_46408

Chromatin organisation > nucleosome remodeling > SWR1 chromatin remodeling complex > SWR1/NuA4-complexes shared module > recruitment factor component SWC4 (2):
EJB05_36637, EJB05_50063

Identifier: 12.4.4.7
Parent bin: Chromatin organisation > nucleosome remodeling > SWR1 chromatin remodeling complex
Child terms with annotated genes: Chromatin organisation > nucleosome remodeling > SWR1 chromatin remodeling complex > SWR1/NuA4-complexes shared module > component ARP4 (1); Chromatin organisation > nucleosome remodeling > SWR1 chromatin remodeling complex > SWR1/NuA4-complexes shared module > component YAF9 (1); Chromatin organisation > nucleosome remodeling > SWR1 chromatin remodeling complex > SWR1/NuA4-complexes shared module > recruitment factor component SWC4 (2)
